Chorismate biosynthesis in Methyloceanibacter stevinii

Class: Metabolic intermediate biosynthesis. Proteins placed by automatic annotation (unreviewed entries).

Sub-pathway: chorismate from D-erythrose 4-phosphate and phosphoenolpyruvate
Step 3 of 7: 3-dehydroquinate dehydratase (EC 4.2.1.10). Genes: aroQ (AUC70_10160, A0A1E3VKA7)
  3-dehydroquinate = 3-dehydroshikimate + H2O [RHEA:21096]
Step 4 of 7: shikimate dehydrogenase (NADP(+)) (EC 1.1.1.25). Genes: aroE (AUC70_02855, A0A1E3VQL9)
  shikimate + NADP(+) = 3-dehydroshikimate + NADPH + H(+) [RHEA:17737]
Step 5 of 7: shikimate kinase (EC 2.7.1.71). Genes: aroK (AUC70_15745, A0A1E3VS28)
  shikimate + ATP = 3-phosphoshikimate + ADP + H(+) [RHEA:13121]
Step 6 of 7: 3-phosphoshikimate 1-carboxyvinyltransferase (EC 2.5.1.19). Genes: aroA (AUC70_01720, A0A1E3VQ27)
  3-phosphoshikimate + phosphoenolpyruvate = 5-O-(1-carboxyvinyl)-3-phosphoshikimate + phosphate [RHEA:21256]
Step 7 of 7: chorismate synthase (EC 4.2.3.5). Genes: aroC (AUC70_04165, A0A1E3VQT1)
  5-O-(1-carboxyvinyl)-3-phosphoshikimate = chorismate + phosphate [RHEA:21020]
